UMP biosynthesis via de novo pathway in Gordonia effusa NBRC 100432

Class: Pyrimidine metabolism. Proteins placed by automatic annotation (unreviewed entries).

Sub-pathway: (S)-dihydroorotate from bicarbonate
Step 1 of 3: carbamoyl-phosphate synthase (glutamine-hydrolyzing) (EC 6.3.5.5); glutaminase (EC 3.5.1.2). Genes: carA (GOEFS_050_00020, H0QZH3)
  hydrogencarbonate + L-glutamine + 2 ATP + H2O = carbamoyl phosphate + L-glutamate + 2 ADP + phosphate + 2 H(+) [RHEA:18633]
  L-glutamine + H2O = L-glutamate + NH4(+) [RHEA:15889]
Step 1 of 3: carbamoyl-phosphate synthase (glutamine-hydrolyzing) (EC 6.3.5.5); carbamoyl-phosphate synthase (ammonia) (EC 6.3.4.16). Genes: carB (GOEFS_049_00430, H0QZH1)
  hydrogencarbonate + L-glutamine + 2 ATP + H2O = carbamoyl phosphate + L-glutamate + 2 ADP + phosphate + 2 H(+) [RHEA:18633]
  hydrogencarbonate + NH4(+) + 2 ATP = carbamoyl phosphate + 2 ADP + phosphate + 2 H(+) [RHEA:18029]
Step 2 of 3: aspartate carbamoyltransferase (EC 2.1.3.2). Genes: pyrB (GOEFS_050_00050, H0QZH6)
  carbamoyl phosphate + L-aspartate = N-carbamoyl-L-aspartate + phosphate + H(+) [RHEA:20013]
Step 3 of 3: dihydroorotase (EC 3.5.2.3). Genes: pyrC (GOEFS_050_00040, H0QZH5)
  (S)-dihydroorotate + H2O = N-carbamoyl-L-aspartate + H(+) [RHEA:24296]

Sub-pathway: orotate from (S)-dihydroorotate (quinone route)
Step 1 of 1: dihydroorotate dehydrogenase (quinone) (EC 1.3.5.2). Genes: pyrD (GOEFS_120_00440, H0R683)
  (S)-dihydroorotate + a quinone = orotate + a quinol [RHEA:30187]

Sub-pathway: UMP from orotate
Step 1 of 2: orotate phosphoribosyltransferase (EC 2.4.2.10). Genes: pyrE (GOEFS_020_00090, H0QWE4)
  orotidine 5'-phosphate + diphosphate = orotate + 5-phospho-alpha-D-ribose 1-diphosphate [RHEA:10380]
Step 2 of 2: orotidine-5'-phosphate decarboxylase (EC 4.1.1.23). Genes: pyrF (GOEFS_049_00420, H0QZH0)
  orotidine 5'-phosphate + H(+) = UMP + CO2 [RHEA:11596]
